5-methoxycarbonylmethyl-2-thiouridine-tRNA biosynthesis in Panicum hallii var. hallii

Class: tRNA modification. Proteins placed by automatic annotation (unreviewed entries).

Member: molybdopterin synthase sulfurtransferase (EC 2.8.1.11); molybdopterin-synthase adenylyltransferase (EC 2.7.7.80). Genes: MOCS3 (GQ55_7G235300, A0A2T7CY73), MOCS3 (GQ55_4G323500, A0A2T7E2I0)
  [molybdopterin-synthase sulfur-carrier protein]-C-terminal Gly-Gly-AMP + S-sulfanyl-L-cysteinyl-[cysteine desulfurase] + AH2 = [molybdopterin-synthase sulfur-carrier protein]-C-terminal-Gly-aminoethanethioate + L-cysteinyl-[cysteine desulfurase] + A + AMP + 2 H(+) [RHEA:48612]
  [molybdopterin-synthase sulfur-carrier protein]-C-terminal Gly-Gly + ATP + H(+) = [molybdopterin-synthase sulfur-carrier protein]-C-terminal Gly-Gly-AMP + diphosphate [RHEA:43616]
Member: tRNA carboxymethyluridine synthase (EC 2.3.1.311). Genes: GQ55_7G188300 (A0A2T7CWJ3)
  uridine(34) in tRNA + acetyl-CoA + S-adenosyl-L-methionine + H2O = 5-(carboxymethyl)uridine(34) in tRNA + 5'-deoxyadenosine + L-methionine + CoA + 2 H(+) [RHEA:61020]
Other members. Genes: GQ55_9G067500 (A0A2T7C0E7), GQ55_9G163500 (A0A2T7C3V3), GQ55_9G517000 (A0A2T7CE19), GQ55_9G574000 (A0A2T7CG34), GQ55_4G073200 (A0A2T7DW54), GQ55_3G454300 (A0A2T7EIM2), GQ55_2G356600 (A0A2T7EVW8), NCS6 (GQ55_1G399400, A0A2T7FCE0)
